Regulon: LOC107426205 targets
Species: Ziziphus jujuba
Database: PlantRegMap
Product: squamosa promoter-binding-like protein 1
Method: promoter motif matches that lie in conserved elements or pass the FunTFBS conservation filter

Targets with a functional binding site (FunTFBS) (4):
LOC107434525 LOC107406689 LOC107406688 LOC107412017

Targets with a motif in a conserved element (66):
LOC107403534, LOC107403637, LOC107403643, LOC107404102, LOC107404189, LOC107404313, LOC107404720, LOC107404722, LOC107404956, LOC107405942, LOC107406186, LOC107406882, LOC107406932, LOC107407203, LOC107407231, LOC107407303, LOC107407589, LOC107409090, LOC107410840, LOC107411835, LOC107411895, LOC107412182, LOC107412201, LOC107413490, LOC107413611,
LOC107413624, LOC107413630, LOC107415728, LOC107416503, LOC107417144, LOC107419070, LOC107419652, LOC107420752, LOC107420753, LOC107421344, LOC107422538, LOC107422718, LOC107423239, LOC107423733, LOC107424652, LOC107424784, LOC107424930, LOC107424993, LOC107425001, LOC107425476, LOC107425804, LOC107426459, LOC107426879, LOC107429500, LOC107430171,
LOC107430182, LOC107431285, LOC107432025, LOC107432050, LOC107432090, LOC107432091, LOC107432190, LOC107432348, LOC107432422, LOC107432435, LOC107432867, LOC107433650, LOC107434236, LOC107434972, TRNAE-UUC, TRNAS-GGA
